N(7)-methylguanine-tRNA biosynthesis in Caballeronia telluris

Class: tRNA modification. Proteins placed by automatic annotation (unreviewed entries).

Member: tRNA (guanine(46)-N(7))-methyltransferase (EC 2.1.1.33). Genes: trmB (AWB66_00911, A0A158FII6)
  guanosine(46) in tRNA + S-adenosyl-L-methionine = N(7)-methylguanosine(46) in tRNA + S-adenosyl-L-homocysteine [RHEA:42708]
